Organism: Sulfurimonas autotrophica DSM 16294, genome GCF_000147355.1 (Campylobacterota); 17 of 20 orthologous groups of one pathway present.

- PurF, Glutamine phosphoribosylpyrophosphate amidotransferase (COG0034; EC 2.4.2.14): SAUT_RS09410 (WP_013327653.1, 451 aa)
- PurD, Phosphoribosylamine-glycine ligase (COG0151; EC 6.3.4.13): SAUT_RS09060 (WP_013327581.1, 421 aa)
- PurN, Folate-dependent phosphoribosylglycinamide formyltransferase (COG0299; EC 2.1.2.2): SAUT_RS02835 (WP_013326368.1, 187 aa)
- PurT, Formate-dependent phosphoribosylglycinamide formyltransferase (COG0027; EC 2.1.2.-): SAUT_RS00225 (WP_013325849.1, 387 aa)
- PurU, Formyltetrahydrofolate hydrolase (COG0788; EC 3.5.1.10): SAUT_RS06150 (WP_013327011.1, 278 aa)
- PurL1, Phosphoribosylformylglycinamidine (FGAM) synthase, synthetase domain (COG0046; EC 6.3.5.3): SAUT_RS08100 (WP_013327399.1, 738 aa)
- PurL2, Phosphoribosylformylglycinamidine (FGAM) synthase, glutamine amidotransferase domain (COG0047; EC 6.3.5.3): SAUT_RS08260 (WP_013327431.1, 224 aa)
- PurS, Phosphoribosylformylglycinamidine (FGAM) synthase, PurS subunit (COG1828; EC 6.3.5.3): SAUT_RS08255 (WP_013327430.1, 79 aa)
- PurM, Phosphoribosylaminoimidazole (AIR) synthetase (COG0150; EC 6.3.3.1): SAUT_RS10765 (WP_013327923.1, 331 aa)
- PurE, Phosphoribosylcarboxyaminoimidazole (NCAIR) mutase (COG0041; EC 5.4.99.18): SAUT_RS09175 (WP_013327605.1, 165 aa)
- PurC, Phosphoribosylaminoimidazole-succinocarboxamide (SAICAR) synthase (COG0152; EC 6.3.2.6): SAUT_RS08250 (WP_013327429.1, 237 aa)
- PurB, Adenylosuccinate lyase (COG0015; EC 4.3.2.2): SAUT_RS10920 (WP_013327951.1, 443 aa)
- PurH, Phosphoribosylaminoimidazolecarboxamide formyltransferase (AICAR transformylase) (COG0138; EC 2.1.2.3): SAUT_RS08085 (WP_013327396.1, 512 aa)
- PurA, Adenylosuccinate synthase (COG0104; EC 6.3.4.4): SAUT_RS09975 (WP_013327766.1, 419 aa)
- GuaB, IMP dehydrogenase/GMP reductase (COG0516; EC 1.1.1.205): SAUT_RS04030 (WP_013326597.1, 481 aa)
- GuaA1, GMP synthase, glutamine amidotransferase domain (COG0518; EC 6.3.5.2): SAUT_RS09070 (WP_013327583.1, 516 aa)
- GuaA2, GMP synthase, PP-ATPase domain/subunit (COG0519; EC 6.3.5.2): SAUT_RS09070 (WP_013327583.1, 516 aa)
Not found in this genome: PurK (COG0026), PurP (COG1759), PurO (COG3363)

Pathway or system: Purine biosynthesis.
